Glutamate metabolism in Alistipes onderdonkii ERR2221102
Subsystem of AGORA2 Alistipes onderdonkii ERR2221102, a genome-scale metabolic model of Alistipes onderdonkii ERR2221102, version 2.01. It holds 6 reactions and 10 genes.

reaction | equation | compartment | EC | gene rule | PMID
GLUR: glutamate racemase | D-Glutamate ⇌ L-glutamate | cytosol | 5.1.1.3 | ERR2221102.contigs.RAST.CDS.1218 | -
GLNS: Glutamine Synthetase | ATP + L-glutamate + Ammonium → ADP + L-glutamine + H+ + phosphate | cytosol | 6.3.1.2 | ERR2221102.contigs.RAST.CDS.1116 | -
GLUN: glutaminase | L-glutamine + H2O → L-glutamate + Ammonium | cytosol | 1.4.1.13, 1.4.7.1, 3.5.1.2, 3.5.1.38, 4.3.3.6, 6.3.4.2, 6.3.5.2, 6.3.5.4, 6.3.5.5 | ERR2221102.contigs.RAST.CDS.1194 or (ERR2221102.contigs.RAST.CDS.1393 or ERR2221102.contigs.RAST.CDS.255) | -
GLUDC: Glutamate Decarboxylase | L-glutamate + H+ → 4-Aminobutanoate + CO2 | cytosol | 4.1.1.15 | ERR2221102.contigs.RAST.CDS.793 | -
GLUDy: glutamate dehydrogenase (NADP) | L-glutamate + H2O + NADP+ ⇌ 2-Oxoglutarate + H+ + NADPH + Ammonium | cytosol | 1.4.1.4 | ERR2221102.contigs.RAST.CDS.1464 or ERR2221102.contigs.RAST.CDS.252 | -
GLUOX: L-Glutamate:NADP+ oxidoreductase (transaminating) | 2 L-glutamate + NADP+ ⇌ 2-Oxoglutarate + L-glutamine + H+ + NADPH | cytosol | 1.4.1.13 | (ERR2221102.contigs.RAST.CDS.1121 or ERR2221102.contigs.RAST.CDS.5) and unknown gene | -